Target: SIGLEC1
Organism: Homo sapiens
Evidence: text mining, prediction, high-throughput screens or automatic expansion of pathway diagrams; not curated as such by hand
Identifier: Q9BZZ2
Protein name: Sialoadhesin

Text-mined or predicted regulation:
PITX2 (Pituitary homeobox 2) induces transcription of SIGLEC1 [ExTRI; PMID 10359698]
Transcription factors without a cited paper, each regulates transcription of SIGLEC1: BHLHE22 [ReMap, DoRothEA confidence D]; CEBPA, CTCF, E2F1, EGR1, FOS, MITF, STAT1 [PAZAR, DoRothEA confidence D]